MapMan bin: Multi-process regulation > G-protein-dependent signalling > heterotrimeric G-protein complex > non-canonical component alpha (XLG)
Species: Erigeron canadensis
Database: MapMan bin assignment (PLAZA 5.0)
Identifier: 27.9.2.2
Parent bin: Multi-process regulation > G-protein-dependent signalling > heterotrimeric G-protein complex

Genes assigned to this bin (5):
- ECA233G4318
- ECA238G4335
- ECA240G0804
- ECA233G1584
- ECA240G3564
